Pathway: Xylene degradation - Altererythrobacter sp. B11
KEGG pathway alb00622
Organism: Altererythrobacter sp. B11 (Prokaryotes > Bacteria > Alphaproteobacteria > Altererythrobacter)
The steps and any description are KEGG's general ones. This genome's genes are matched to them by orthology.
Class: Metabolism > Xenobiotics biodegradation and metabolism

Benzoate degradation, benzoate => catechol / methylbenzoate => methylcatechol (module M00551, complete in this genome)
(1) Benzoate => (1R,6S)-1,6-Dihydroxycyclohexa-2,4-diene-1-carboxylate. Benzoate + NADH + H+ + Oxygen <=> (1R,6S)-1,6-Dihydroxycyclohexa-2,4-diene-1-carboxylate + NAD+ (R05621, EC 1.14.12.10). Catalysed by benzoate/toluate 1,2-dioxygenase subunit alpha: AEB_P2437; benzoate/toluate 1,2-dioxygenase subunit beta: AEB_P2436; benzoate/toluate 1,2-dioxygenase reductase component: AEB_P2435.
(2) (1R,6S)-1,6-Dihydroxycyclohexa-2,4-diene-1-carboxylate => Catechol. (1R,6S)-1,6-Dihydroxycyclohexa-2,4-diene-1-carboxylate + NAD+ <=> Catechol + NADH + CO2 + H+ (R00813, EC 1.3.1.25). Catalysed by dihydroxycyclohexadiene carboxylate dehydrogenase: AEB_P2434.
(3) New starting compound: Toluate => cis-1,2-Dihydroxy-4-methylcyclohexa-3,5-diene-1-carboxylate. Toluate + Oxygen + NADH + H+ <=> cis-1,2-Dihydroxy-4-methylcyclohexa-3,5-diene-1-carboxylate + NAD+ (R05290, EC 1.14.12.-). Catalysed by benzoate/toluate 1,2-dioxygenase subunit alpha: AEB_P2437; benzoate/toluate 1,2-dioxygenase subunit beta: AEB_P2436; benzoate/toluate 1,2-dioxygenase reductase component: AEB_P2435.
(4) cis-1,2-Dihydroxy-4-methylcyclohexa-3,5-diene-1-carboxylate => 4-Methylcatechol. cis-1,2-Dihydroxy-4-methylcyclohexa-3,5-diene-1-carboxylate + NAD+ <=> 4-Methylcatechol + CO2 + NADH + H+ (R05292, EC 1.3.1.67). Catalysed by dihydroxycyclohexadiene carboxylate dehydrogenase: AEB_P2434.
(5) New starting compound: o-Toluate => 1,2-Dihydroxy-6-methylcyclohexa-3,5-dienecarboxylate. o-Toluate + Oxygen + NADH + H+ <=> 1,2-Dihydroxy-6-methylcyclohexa-3,5-dienecarboxylate + NAD+ (R05428, EC 1.14.12.-). Catalysed by benzoate/toluate 1,2-dioxygenase subunit alpha: AEB_P2437; benzoate/toluate 1,2-dioxygenase subunit beta: AEB_P2436; benzoate/toluate 1,2-dioxygenase reductase component: AEB_P2435.
(6) 1,2-Dihydroxy-6-methylcyclohexa-3,5-dienecarboxylate => 2,3-Dihydroxytoluene. 1,2-Dihydroxy-6-methylcyclohexa-3,5-dienecarboxylate + NAD+ <=> 2,3-Dihydroxytoluene + NADH + CO2 + H+ (R05314, EC 1.3.1.68). Catalysed by dihydroxycyclohexadiene carboxylate dehydrogenase: AEB_P2434.
(7) New starting compound: m-Methylbenzoate => 1,6-Dihydroxy-5-methylcyclohexa-2,4-dienecarboxylate. m-Methylbenzoate + NADH + Oxygen + H+ <=> 1,6-Dihydroxy-5-methylcyclohexa-2,4-dienecarboxylate + NAD+ (R05665, EC 1.14.12.-). Catalysed by benzoate/toluate 1,2-dioxygenase subunit alpha: AEB_P2437; benzoate/toluate 1,2-dioxygenase subunit beta: AEB_P2436; benzoate/toluate 1,2-dioxygenase reductase component: AEB_P2435.
(8) 1,6-Dihydroxy-5-methylcyclohexa-2,4-dienecarboxylate => 2,3-Dihydroxytoluene. 1,6-Dihydroxy-5-methylcyclohexa-2,4-dienecarboxylate + NAD+ <=> 2,3-Dihydroxytoluene + CO2 + NADH + H+ (R05309, EC 1.3.1.-). Catalysed by dihydroxycyclohexadiene carboxylate dehydrogenase: AEB_P2434.

Xylene degradation, xylene => methylbenzoate (module M00537, partly present)
(1) p-Xylene => 4-Methylbenzyl alcohol. Reaction R05288. No gene is listed for this step.
(2) 4-Methylbenzyl alcohol => p-Tolualdehyde. 4-Methylbenzyl alcohol + NAD+ <=> p-Tolualdehyde + NADH + H+ (R05282, EC 1.1.1.90). Catalysed by aryl-alcohol dehydrogenase: AEB_P1217, AEB_P2467, AEB_P2593.
(3) p-Tolualdehyde => Toluate. p-Tolualdehyde + NADP+ + H2O <=> Toluate + NADPH + H+ (R05289, EC 1.2.1.28). Catalysed by benzaldehyde dehydrogenase (NAD): AEB_P0219.
(4) New starting compound: o-Xylene => 2-Methylbenzyl alcohol. Reaction R05442. No gene is listed for this step.
(5) 2-Methylbenzyl alcohol => 2-Methylbenzaldehyde. 2-Methylbenzyl alcohol + NAD+ <=> 2-Methylbenzaldehyde + NADH + H+ (R05348, EC 1.1.1.90). Catalysed by aryl-alcohol dehydrogenase: AEB_P1217, AEB_P2467, AEB_P2593.
(6) 2-Methylbenzaldehyde => o-Toluate. 2-Methylbenzaldehyde + NADP+ + H2O <=> o-Toluate + NADPH + H+ (R05663, EC 1.2.1.28). Catalysed by benzaldehyde dehydrogenase (NAD): AEB_P0219.
(7) New starting compound: m-Xylene => 3-Methylbenzyl alcohol. Reaction R05443. No gene is listed for this step.
(8) 3-Methylbenzyl alcohol => 3-Methylbenzaldehyde. 3-Methylbenzyl alcohol + NAD+ <=> 3-Methylbenzaldehyde + NADH + H+ (R05347, EC 1.1.1.90). Catalysed by aryl-alcohol dehydrogenase: AEB_P1217, AEB_P2467, AEB_P2593.
(9) 3-Methylbenzaldehyde => m-Methylbenzoate. 3-Methylbenzaldehyde + NADP+ + H2O <=> m-Methylbenzoate + NADPH + H+ (R05664, EC 1.2.1.28). Catalysed by benzaldehyde dehydrogenase (NAD): AEB_P0219.

Further reactions
- 2-Hydroxy-5-methyl-cis,cis-muconate <=> 2-Oxo-5-methyl-cis-muconate (R05389, EC 5.3.2.6). Catalysed by 4-oxalocrotonate tautomerase: AEB_P2478.
- Toluate => cis-1,2-Dihydroxy-4-methylcyclohexa-3,5-diene-1-carboxylate. Toluate + Oxygen + NADPH + H+ <=> cis-1,2-Dihydroxy-4-methylcyclohexa-3,5-diene-1-carboxylate + NADP+ (R05291, EC 1.14.12.-). Catalysed by benzoate/toluate 1,2-dioxygenase subunit alpha: AEB_P2437; benzoate/toluate 1,2-dioxygenase subunit beta: AEB_P2436; benzoate/toluate 1,2-dioxygenase reductase component: AEB_P2435.
- cis-1,2-Dihydroxy-4-methylcyclohexa-3,5-diene-1-carboxylate => 4-Methylcatechol. cis-1,2-Dihydroxy-4-methylcyclohexa-3,5-diene-1-carboxylate + NADP+ <=> 4-Methylcatechol + CO2 + NADPH + H+ (R05293, EC 1.3.1.67). Catalysed by dihydroxycyclohexadiene carboxylate dehydrogenase: AEB_P2434.

Modules complete in this genome
- Benzoate degradation, benzoate => catechol / methylbenzoate => methylcatechol (M00551)
